Organism: Zea mays HP301
Source: MaizeGDB_E2P2_HP301 E2P2 pathway table (computationally predicted pathway/genome database)

Reaction steps:
1. (+)-dihydrokaempferol + NADPH + dioxygen => (+)-taxifolin + NADP+ + H2O (EC 1.14.13.21)
   no enzyme is linked to this step in the database
2. (+)-taxifolin + dioxygen + NADPH + H+ => (+)-dihydromyricetin + NADP+ + H2O (EC 1.14.13)
   no enzyme is linked to this step in the database
3. H+ + (2S)-eriodictyol + NADPH + dioxygen => (2S)-dihydrotricetin + NADP+ + H2O (EC 1.14.13.88)
   no enzyme is linked to this step in the database
4. (2S)-dihydrotricetin + 2-oxoglutarate + dioxygen => (+)-dihydromyricetin + succinate + CO2 (EC 1.14.11.9)
   enzyme: flavanone 3-dioxygenase, encoded by Zm00027ab001740, Zm00027ab021910, Zm00027ab039460, Zm00027ab041940, Zm00027ab051760, Zm00027ab067460, Zm00027ab067470, Zm00027ab067770, Zm00027ab069130, Zm00027ab073230, Zm00027ab164370, Zm00027ab165140, Zm00027ab178260, Zm00027ab204360, Zm00027ab223070, Zm00027ab260420, Zm00027ab407040, Zm00027ab438480, Zm00027ab438490
5. (+)-dihydromyricetin + NADPH + 2 H+ => (2R,3S,4S)-leucodelphinidin + NADP+ (EC 1.1.1.219)
   enzyme: dihydroflavanol 4-reductase, encoded by Zm00027ab035910, Zm00027ab038540, Zm00027ab160990, Zm00027ab161140, Zm00027ab194320, Zm00027ab229420, Zm00027ab364030, Zm00027ab393740, Zm00027ab437960
   follows step 2

Genes (28): Zm00027ab001740, Zm00027ab021910, Zm00027ab039460, Zm00027ab041940, Zm00027ab051760, Zm00027ab067460, Zm00027ab067470, Zm00027ab067770, Zm00027ab069130, Zm00027ab073230, Zm00027ab164370, Zm00027ab165140, Zm00027ab178260, Zm00027ab204360, Zm00027ab223070, Zm00027ab260420, Zm00027ab407040, Zm00027ab438480, Zm00027ab438490, Zm00027ab035910, Zm00027ab038540, Zm00027ab160990, Zm00027ab161140, Zm00027ab194320, Zm00027ab229420, Zm00027ab364030, Zm00027ab393740, Zm00027ab437960

This is the pathway leucodelphinidin biosynthesis

Identifier: PWY-5152
Pathway class: Leucoanthocyanidin (flavan-3,4-diols) Biosynthesis
Linked pathways: (+)-dihydrokaempferol -> flavonoid biosynthesis -> leucopelargonidin and leucocyanidin biosynthesis; (2S)-eriodictyol -> luteolin biosynthesis -> leucopelargonidin and leucocyanidin biosynthesis
Evidence in the reference record: experimental
References: PMID 12828368, 14719829, 11402179, 15587706, 11287230, 8232589, 10476065, 10567704, 10504566, 2154946, 12435592, 3293532, 9892710, 12452676, 11164576

Summary (from the reference record of this pathway):
General background: Leucodelphinidin is a colorless intermediate in the biosynthesis of the corresponding colored anthocyanin delphinidin 3-O-glucoside and derivatives thereof (anthocyanin biosynthesis (delphinidin 3-O-glucoside)) [PMID 12828368] [PMID 14719829]. Leucoanthocyanidins in general are compounds at a branch-point embedded in that metabolic sequence and represent an important regulatory point to feed a range of flavonoid subclasses of diverse biological properties [PMID 11402179]. The occurrence of delphinidin-type pigments in the plant kingdom has been found widespread, namely in plant families such as Gentianacea, Geraniacea, Orchidaceae and Solanacea. Special attention to explore the underlying pathways has been paid to the genus Petunia which is a widely-cultivated flowering plant with a broad range of flower colors [PMID 15587706]. Leucodelphinidin which has a trihydroxylated B-ring gives rise to anthocyanins adding blue colors to a broad variety of plants [PMID 11287230]. About the pathway: The dihydroflavonol central to leucodelphinidin biosynthesis and the delphinidin derived anthocyanins is dihydromyricetin. The complete, trifold hydroxylation of the flavonoid B-ring to form dihydromyricetin can be catalyzed via various intermediates, such as dihydrokaempferol, dihydroquercetin and eriodictyol. The most important enzyme involved in the B-ring hydroxylation is the flavonoid 3',5'-hydroxylase [PMID 8232589] [PMID 10476065] [PMID 10567704]. The enzyme may successively hydroxylate naringenin and dihydrokaempferol at the 3' and 5'-position to form 5,7,3',4',5'-pentahydroxyflavanone and dihyromyricetin, respectively. However, intermediate substrates already hydroxylated at the 3'-position such as dihydroquercetin and eriodictyol are also accepted by the enzyme for 5'-hydroxylation and may constitute a prerequisite for this step [PMID 10476065]. It has been demonstrated that a cytochrome b5, presumably involved in the regulation of the flavonoid 3',5'-hydroxylase activity is necessary for the full color development of 3',5'-hydroxylated pigments [PMID 9892710]. Other factors, namely copigments such as phenolic acids [PMID 12452676], flavones and flavonols [PMID 11164576] are also involved in the stability and increase of color intensity. The flavonoid 3'-hydroxylase and the flavanone 3β-hydroxylase are modifying enzymes of this pathway which either specifically hydroxylate the B-ring 3'-position [PMID 10504566] or catalyze the conversion of flavanones to dihydroflavonols [PMID 2154946]. Although experimental evidence on the conversion of pentahydroxyflavanone to dihydromyrcetin is still missing the reaction is believed to occur [PMID 8232589] [PMID 10567704] [PMID 11287230]. The discernible step in the biosynthetic route towards leucoanthocyanidins is the stereospecific reduction of (2R,3R)-dihydroflavonols carried out by dihydroflavonol 4-reductase (DFR). The enzyme generally exhibits a pronounced substrate specificity which determines a visible pattern of anthocyanins, catechins and proanthocyanidins indicative for certain species [PMID 12435592]. However, other species such as Dahlia variabilis possess DFR's that are able to use a broad varieties of substrates including the three dihydroflavonols [PMID 3293532].
